Tetrahydrofolate biosynthesis in Labedella phragmitis

Class: Cofactor biosynthesis. Proteins placed by automatic annotation (unreviewed entries).

Sub-pathway: 2-amino-4-hydroxy-6-hydroxymethyl-7,8-dihydropteridine diphosphate from 7,8-dihydroneopterin triphosphate
Step 3 of 4: dihydroneopterin aldolase (EC 4.1.2.25). Genes: folB (ELQ90_08435, A0A444PTL1)
  7,8-dihydroneopterin = 6-hydroxymethyl-7,8-dihydropterin + glycolaldehyde [RHEA:10540]
Step 4 of 4: 2-amino-4-hydroxy-6-hydroxymethyldihydropteridine diphosphokinase (EC 2.7.6.3). Genes: folK (ELQ90_08430, A0A3S3Z409)
  6-hydroxymethyl-7,8-dihydropterin + ATP = (7,8-dihydropterin-6-yl)methyl diphosphate + AMP + H(+) [RHEA:11412]

Sub-pathway: 5,6,7,8-tetrahydrofolate from 7,8-dihydrofolate
Step 1 of 1: dihydrofolate reductase (EC 1.5.1.3). Genes: ELQ90_05930 (A0A444PUT9)
  (6S)-5,6,7,8-tetrahydrofolate + NADP(+) = 7,8-dihydrofolate + NADPH + H(+) [RHEA:15009]

Not placed at a step:
Other members. Genes: folP (ELQ90_10740, A0A444PRD9)
